O-Antigen nucleotide sugar biosynthesis - Penicillium digitatum
KEGG pathway pdp00541
Organism: Penicillium digitatum (Eukaryotes > Fungi > Ascomycetes > Eurotiomycetes)
Projected from a reference pathway through KEGG orthologs, so not all of it need apply to this organism.
Class: Metabolism > Glycan biosynthesis and metabolism

[Reactions]
* D-Mannose 1-phosphate <=> GDP-mannose. GTP + D-Mannose 1-phosphate <=> Diphosphate + GDP-mannose (R00885, EC 2.7.7.13). Catalysed by mannose-1-phosphate guanylyltransferase: PDIP_33950, PDIP_36470.
* Ferricytochrome b5 => Ferrocytochrome b5. NADH + 2 Ferricytochrome b5 <=> NAD+ + 2 Ferrocytochrome b5 + H+ (R00100, EC 1.6.2.2). Catalysed by cytochrome-b5 reductase: PDIP_03020, PDIP_20550, PDIP_67760, PDIP_78460.
* D-Glucose 1-phosphate <=> UDP-glucose. UTP + D-Glucose 1-phosphate <=> Diphosphate + UDP-glucose (R00289, EC 2.7.7.9). Catalysed by UTP--glucose-1-phosphate uridylyltransferase: PDIP_55880.
* N-Acetyl-alpha-D-glucosamine 1-phosphate => UDP-N-acetyl-alpha-D-glucosamine. UTP + N-Acetyl-alpha-D-glucosamine 1-phosphate <=> Diphosphate + UDP-N-acetyl-alpha-D-glucosamine (R00416, EC 2.7.7.23). Catalysed by UDP-N-acetylglucosamine/UDP-N-acetylgalactosamine diphosphorylase: PDIP_56350.
